Organism: Capsicum annuum. Proteins placed by automatic annotation (unreviewed entries).

Member: tetrahydrofolate synthase (EC 6.3.2.17). Genes: T459_15184 (A0A2G2ZJJ0)
  (6S)-5,6,7,8-tetrahydrofolyl-(gamma-L-Glu)(n) + L-glutamate + ATP = (6S)-5,6,7,8-tetrahydrofolyl-(gamma-L-Glu)(n+1) + ADP + phosphate + H(+) [RHEA:10580]

Pathway: tetrahydrofolylpolyglutamate biosynthesis (cofactor biosynthesis) in Capsicum annuum.
